IMP biosynthesis via de novo pathway in Haloferula luteola

Class: Purine metabolism. Proteins placed by automatic annotation (unreviewed entries).

Sub-pathway: IMP from 5-formamido-1-(5-phospho-D-ribosyl)imidazole-4-carboxamide
Step 1 of 1: IMP cyclohydrolase (EC 3.5.4.10); phosphoribosylaminoimidazolecarboxamide formyltransferase (EC 2.1.2.3). Genes: purH (HNR46_003891, A0A840VIG1)
  IMP + H2O = 5-formamido-1-(5-phospho-D-ribosyl)imidazole-4-carboxamide [RHEA:18445]
  (6R)-10-formyltetrahydrofolate + 5-amino-1-(5-phospho-beta-D-ribosyl)imidazole-4-carboxamide = 5-formamido-1-(5-phospho-D-ribosyl)imidazole-4-carboxamide + (6S)-5,6,7,8-tetrahydrofolate [RHEA:22192]

Sub-pathway: N(1)-(5-phospho-D-ribosyl)glycinamide from 5-phospho-alpha-D-ribose 1-diphosphate
Step 2 of 2: phosphoribosylamine--glycine ligase (EC 6.3.4.13). Genes: purD (HNR46_002268, A0A840V0Z5)
  5-phospho-beta-D-ribosylamine + glycine + ATP = N(1)-(5-phospho-beta-D-ribosyl)glycinamide + ADP + phosphate + H(+) [RHEA:17453]

Sub-pathway: N(2)-formyl-N(1)-(5-phospho-D-ribosyl)glycinamide from N(1)-(5-phospho-D-ribosyl)glycinamide (10-formyl THF route)
Step 1 of 1: phosphoribosylglycinamide formyltransferase 1 (EC 2.1.2.2). Genes: purN (HNR46_003019, A0A840VJ98)
  N(1)-(5-phospho-beta-D-ribosyl)glycinamide + (6R)-10-formyltetrahydrofolate = N(2)-formyl-N(1)-(5-phospho-beta-D-ribosyl)glycinamide + (6S)-5,6,7,8-tetrahydrofolate + H(+) [RHEA:15053]

Sub-pathway: 5-amino-1-(5-phospho-D-ribosyl)imidazole from N(2)-formyl-N(1)-(5-phospho-D-ribosyl)glycinamide
Step 2 of 2: phosphoribosylformylglycinamidine cyclo-ligase (EC 6.3.3.1). Genes: HNR46_002611 (A0A840V5Q7)
  2-formamido-N(1)-(5-O-phospho-beta-D-ribosyl)acetamidine + ATP = 5-amino-1-(5-phospho-beta-D-ribosyl)imidazole + ADP + phosphate + H(+) [RHEA:23032]

Sub-pathway: 5-amino-1-(5-phospho-D-ribosyl)imidazole-4-carboxylate from 5-amino-1-(5-phospho-D-ribosyl)imidazole (N5-CAIR route)
Step 1 of 2: 5-(carboxyamino)imidazole ribonucleotide synthase (EC 6.3.4.18). Genes: purK (HNR46_001081, A0A840UXF6)
  5-amino-1-(5-phospho-beta-D-ribosyl)imidazole + hydrogencarbonate + ATP = 5-carboxyamino-1-(5-phospho-D-ribosyl)imidazole + ADP + phosphate + 2 H(+) [RHEA:19317]
Step 2 of 2: 5-(carboxyamino)imidazole ribonucleotide mutase (EC 5.4.99.18). Genes: purE (HNR46_001082, A0A840V7Y8)
  5-carboxyamino-1-(5-phospho-D-ribosyl)imidazole + H(+) = 5-amino-1-(5-phospho-D-ribosyl)imidazole-4-carboxylate [RHEA:13193]

Sub-pathway: 5-amino-1-(5-phospho-D-ribosyl)imidazole-4-carboxamide from 5-amino-1-(5-phospho-D-ribosyl)imidazole-4-carboxylate
Step 1 of 2: phosphoribosylaminoimidazolesuccinocarboxamide synthase (EC 6.3.2.6). Genes: purC (HNR46_000326, A0A840UWK0)
  5-amino-1-(5-phospho-D-ribosyl)imidazole-4-carboxylate + L-aspartate + ATP = (2S)-2-[5-amino-1-(5-phospho-beta-D-ribosyl)imidazole-4-carboxamido]succinate + ADP + phosphate + 2 H(+) [RHEA:22628]
Step 2 of 2: adenylosuccinate lyase (EC 4.3.2.2). Genes: HNR46_000746 (A0A840V6Z1)
  N(6)-(1,2-dicarboxyethyl)-AMP = fumarate + AMP [RHEA:16853]
  (2S)-2-[5-amino-1-(5-phospho-beta-D-ribosyl)imidazole-4-carboxamido]succinate = 5-amino-1-(5-phospho-beta-D-ribosyl)imidazole-4-carboxamide + fumarate [RHEA:23920]

Sub-pathway: formate from 10-formyl-5,6,7,8-tetrahydrofolate
Step 1 of 1: formyltetrahydrofolate deformylase (EC 3.5.1.10). Genes: purU (HNR46_001852, A0A840V0U7)
  (6R)-10-formyltetrahydrofolate + H2O = (6S)-5,6,7,8-tetrahydrofolate + formate + H(+) [RHEA:19833]
